Gut microbiome atlas model msp_1232: genome-scale metabolic model of unclassified RF39 Mollicutes (metagenomic species pangenome msp_1232)
An automatically built model of a metagenomic species pangenome from the Human Gut Microbiome Atlas. It has no gene rules.

The model has 966 reactions, 1054 metabolites and 0 genes. Metabolites by compartment: cytosol 932, boundary 121, extracellularC 1.
The model file names no subsystems; reactions are grouped by the subsystem or pathway that their identifiers have in BiGG, VMH, KEGG or MetaCyc, so a group may be only a fragment of its pathway.

Subsystems (reactions, genes):
- Reactions with no subsystem: 308, 0
- Transport: 121, 0
- Exchange and demand reactions: 115, 0
- Purine metabolism: 51, 0
- Pyrimidine metabolism: 37, 0
- Aminoacyl-tRNA biosynthesis: 17, 0
- Glycolysis / Gluconeogenesis: 13, 0
- One carbon pool by folate: 13, 0
- Terpenoid backbone biosynthesis: 13, 0
- Peptidoglycan biosynthesis: 12, 0
- Porphyrin and chlorophyll metabolism: 11, 0
- Fatty acid biosynthesis: 11, 0
- Pentose phosphate pathway: 11, 0
- Nicotinate and nicotinamide metabolism: 10, 0
- Amino sugar and nucleotide sugar metabolism: 9, 0
- Cysteine and methionine metabolism: 9, 0
- Glycine, serine and threonine metabolism: 9, 0
- Alanine, aspartate and glutamate metabolism: 8, 0
- Thiamine metabolism: 8, 0
- Glycerolipid metabolism: 7, 0
- Phenylalanine, tyrosine and tryptophan biosynthesis: 7, 0
- Lysine biosynthesis: 7, 0
- Drug metabolism - other enzymes: 7, 0
- Pantothenate and CoA biosynthesis: 6, 0
- Arginine and proline metabolism: 6, 0
- Pyruvate metabolism: 5, 0
- Galactose metabolism: 5, 0
- Glyoxylate and dicarboxylate metabolism: 5, 0
- Glycerophospholipid metabolism: 5, 0
- Riboflavin metabolism: 4, 0
- D-Glutamine and D-glutamate metabolism: 4, 0
- Ubiquinone and other terpenoid-quinone biosynthesis: 4, 0
- Fructose and mannose metabolism: 4, 0
- Propanoate metabolism: 4, 0
- Valine, leucine and isoleucine biosynthesis: 4, 0
- Tyrosine metabolism: 4, 0
- Primary bile acid biosynthesis: 4, 0
- Starch and sucrose metabolism: 3, 0
- Glutathione metabolism: 3, 0
- Phenylalanine metabolism: 3, 0
- Taurine and hypotaurine metabolism: 3, 0
- Sulfur metabolism: 3, 0
- Carbon fixation in photosynthetic organisms: 3, 0
- Streptomycin biosynthesis: 3, 0
- Selenocompound metabolism: 3, 0
- Nitrogen metabolism: 2, 0
- Citrate cycle (TCA cycle): 2, 0
- D-Alanine metabolism: 2, 0
- Methane metabolism: 2, 0
- Histidine metabolism: 2, 0
- Butanoate metabolism: 2, 0
- Inositol phosphate metabolism: 2, 0
- Sphingolipid metabolism: 2, 0
- enterobacterial common antigen biosynthesis: 2, 0
- Butirosin and neomycin biosynthesis: 2, 0
- Naphthalene degradation: 2, 0
- Fatty Acid Degradation: 2, 0
- Lipoic acid metabolism: 2, 0
- Chloroalkane and chloroalkene degradation: 2, 0
- (aminomethyl)phosphonate degradation: 1, 0
- Tropane, piperidine and pyridine alkaloid biosynthesis: 1, 0
- Vitamin B6 metabolism: 1, 0
- pyruvate fermentation to acetate and lactate I: 1, 0
- superoxide radicals degradation: 1, 0
- Lysine degradation: 1, 0
- Synthesis and degradation of ketone bodies: 1, 0
- homospermidine biosynthesis: 1, 0
- Benzoate degradation: 1, 0
- L-lysine biosynthesis I: 1, 0
- L-carnitine degradation II: 1, 0
- Polyketide sugar unit biosynthesis: 1, 0
- glycocholate metabolism (bacteria): 1, 0
- phenylmercury acetate degradation: 1, 0
- methylglyoxal degradation VI: 1, 0
- Tryptophan metabolism: 1, 0
- Caprolactam degradation: 1, 0
- D-Arginine and D-ornithine metabolism: 1, 0
- poly(ribitol phosphate) wall teichoic acid biosynthesis I (B. subtilis): 1, 0
- acetyl-CoA fermentation to butanoate II: 1, 0
- Phenylpropanoid biosynthesis: 1, 0
- Biosynthesis of ansamycins: 1, 0
- long-chain fatty acid activation: 1, 0
- Ether lipid metabolism: 1, 0
- Glycosphingolipid biosynthesis - ganglio series: 1, 0
- Penicillin and cephalosporin biosynthesis: 1, 0
- vancomycin resistance I: 1, 0
- Biosynthesis of unsaturated fatty acids: 1, 0
- superpathway of cytosolic glycolysis (plants), pyruvate dehydrogenase and TCA cycle: 1, 0
- superpathway of branched chain amino acid biosynthesis: 1, 0
- Phosphonate and phosphinate metabolism: 1, 0
- sulfide oxidation III (persulfide dioxygenase): 1, 0
- ketogluconate metabolism: 1, 0
- Limonene and pinene degradation: 1, 0
- ATP biosynthesis: 1, 0
- L-leucine degradation I: 1, 0

Biomass reaction Biomass_Bacteria: 54.613 H2O + 59.98 ATP + 0.001787 NAD + 4.5e-05 NADH + 0.000335 NADPH + 0.000112 NADP + 0.000168 CoA + 0.01128 NH3 + 0.000223 FAD + 0.000223 Pyridoxal phosphate + 0.000223 S-Adenosyl-L-methionine + 0.000279 Acetyl-CoA + 0.2557 L-Glutamate + 0.000223 Heme + 0.003008 Mn2+ + 0.5953 Glycine + 0.003008 Zn2+ + 0.4991 L-Alanine + 0.2091 GTP + 0.3334 L-Lysine + 0.2342 L-Aspartate + 0.000223 GSH + 0.00376 Sulfate + 0.2874 L-Arginine + 0.1298 CTP + 0.2557 L-Glutamine + 0.2097 L-Serine + 0.000223 TPP + 0.003008 Cu2+ + 0.1493 L-Methionine + 0.1401 UTP + 0.004512 Ca2+ + 0.05523 L-Tryptophan + 0.18 L-Phenylalanine + 0.134 L-Tyrosine + 3.1e-05 Malonyl-CoA + 9.8e-05 Succinyl-CoA + 0.08899 L-Cysteine + 0.000223 Tetrahydrofolate + 0.004512 Cl- + 0.4378 L-Leucine + 0.02481 dATP + 0.03327 Putrescine + 0.0921 L-Histidine + 0.000223 5-10-Methylenetetrahydrofolate + 0.2148 L-Proline + 0.2342 L-Asparagine + 0.003008 Co2+ + 0.4119 L-Valine + 0.2465 L-Threonine + 0.000223 10-Formyltetrahydrofolate + 0.000223 Chorismate + 0.000223 Riboflavin + 0.02561 dGTP + 0.007519 Mg + 0.006744 Spermidine + 0.2823 L-Isoleucine + 0.000223 5-Methyltetrahydrofolate + 0.02561 dCTP + 0.02481 TTP + 0.000223 Siroheme + 5.5e-05 Bactoprenyl diphosphate + 0.006767 Fe2+ + 0.006767 fe3 + 0.001345 two linked disacharide tripeptide murein units (uncrosslinked, middle of chain) + 0.000605 two disacharide linked murein units, tripeptide crosslinked tetrapeptide (A2pm->D-ala) (middle of chain) + 0.005381 two linked disacharide tetrapeptide murein units (uncrosslinked, middle of chain) + 0.005448 two disacharide linked murein units, tetrapeptide corsslinked tetrapeptide (A2pm->D-ala) (middle of chain) + 0.000673 three disacharide linked murein units (tetrapeptide crosslinked tetrapeptide (A2pm->D-ala) & tetrapeptide corsslinked tetrapeptide (A2pm->D-ala)) (middle of chain) => 59.81 ADP + 58.8062 Phosphate + 0.7498 PPi + 59.81 H+ + Biomass